# O-Antigen nucleotide sugar biosynthesis - Neoundibacterium piscinae
KEGG pathway upi00541
Organism: Neoundibacterium piscinae (Prokaryotes > Bacteria > Betaproteobacteria > Neoundibacterium)
Derived from the reference map by orthology, which does not show that the pathway is active here.
Class: Metabolism > Glycan biosynthesis and metabolism

The O-antigen is a repetitive glycan polymer with a repeat unit of two to six sugar residues, and comprises the outermost and immunogenic domain of the lipopolysaccharide (map00540). Most of the sugar residues are derived from nucleotide sugars and the genes for their biosynthesis seem to be well conserved among Gram-negative bacterial species. They include UDP-sugars synthesized from Glc-1P via UDP-Glc or from GlcNAc-1P via UDP-GlcNAc, GDP-sugars synthesized from Fru-6P via GDP-Man, and dTDP-sugars and CDP-sugars synthesized from Glc-1P via dTDP-Glc and CDP-Glc, respectively. CMP-sugars are also synthesized from UDP-GlcNAc. The O-antigen nucleotide sugar biosynthesis genes often form gene clusters with glycosyltransferase genes and other processing genes such as for translocation and polymerization.

CMP-KDO biosynthesis, ribulose-5P => CMP-KDO (module M00063, complete in this genome):
(1) D-Ribulose 5-phosphate <=> D-Arabinose 5-phosphate. D-Arabinose 5-phosphate <=> D-Ribulose 5-phosphate (R01530, EC 5.3.1.13). Catalysed by arabinose-5-phosphate isomerase: EJG51_008650.
(2) D-Arabinose 5-phosphate => 3-Deoxy-D-manno-octulosonate 8-phosphate. 3-Deoxy-D-manno-octulosonate 8-phosphate + Orthophosphate <=> Phosphoenolpyruvate + D-Arabinose 5-phosphate + H2O (R03254, EC 2.5.1.55). Catalysed by 2-dehydro-3-deoxyphosphooctonate aldolase (KDO 8-P synthase): kdsA (EJG51_002770).
(3) 3-Deoxy-D-manno-octulosonate 8-phosphate => 3-Deoxy-D-manno-octulosonate. 3-Deoxy-D-manno-octulosonate 8-phosphate + H2O <=> 3-Deoxy-D-manno-octulosonate + Orthophosphate (R03350, EC 3.1.3.45). Catalysed by 3-deoxy-D-manno-octulosonate 8-phosphate phosphatase (KDO 8-P phosphatase): EJG51_008655.
(4) 3-Deoxy-D-manno-octulosonate => CMP-3-deoxy-D-manno-octulosonate. CTP + 3-Deoxy-D-manno-octulosonate <=> Diphosphate + CMP-3-deoxy-D-manno-octulosonate (R03351, EC 2.7.7.38). Catalysed by 3-deoxy-manno-octulosonate cytidylyltransferase (CMP-KDO synthetase): kdsB (EJG51_018670).

UDP-GalNAcA biosynthesis, UDP-GlcNAc => UDP-GalNAcA (module M01036, complete in this genome):
(1) UDP-N-acetyl-alpha-D-glucosamine => UDP-N-acetyl-2-amino-2-deoxy-D-glucuronate. UDP-N-acetyl-alpha-D-glucosamine + 2 NAD+ + H2O <=> UDP-N-acetyl-2-amino-2-deoxy-D-glucuronate + 2 NADH + 2 H+ (R00421, EC 1.1.1.136). Catalysed by UDP-N-acetyl-D-glucosamine/UDP-N-acetyl-D-galactosamine dehydrogenase: EJG51_013365.
(2) UDP-N-acetyl-2-amino-2-deoxy-D-glucuronate <=> UDP-N-acetyl-D-galactosaminuronic acid (R08706, EC 5.1.3.45). Catalysed by UDP-N-acetylglucosamine/UDP-N-acetyl-alpha-D-glucosaminouronate 4-epimerase: EJG51_013370.
(3) From the substrate of step 1: UDP-N-acetyl-alpha-D-glucosamine <=> UDP-N-acetyl-D-galactosamine (R00418, EC 5.1.3.7). Catalysed by UDP-N-acetylglucosamine/UDP-N-acetyl-alpha-D-glucosaminouronate 4-epimerase: EJG51_013370.
(4) UDP-N-acetyl-D-galactosamine => UDP-N-acetyl-D-galactosaminuronic acid. UDP-N-acetyl-D-galactosamine + 2 NAD+ + H2O <=> UDP-N-acetyl-D-galactosaminuronic acid + 2 NADH + 2 H+ (R06894, EC 1.1.1.-). Catalysed by UDP-N-acetyl-D-glucosamine/UDP-N-acetyl-D-galactosamine dehydrogenase: EJG51_013365.

GDP-6-deoxy-Tal biosynthesis, GDP-Man => GDP-6-deoxy-Tal (module M01019, complete in this genome):
(1) GDP-mannose => GDP-4-dehydro-6-deoxy-D-mannose. GDP-mannose <=> GDP-4-dehydro-6-deoxy-D-mannose + H2O (R00888, EC 4.2.1.47). Catalysed by GDPmannose 4,6-dehydratase: gmd (EJG51_010230).
(2) GDP-4-dehydro-6-deoxy-D-mannose => GDP-6-deoxy-D-talose. GDP-6-deoxy-D-talose + NAD+ <=> GDP-4-dehydro-6-deoxy-D-mannose + NADH + H+ (R03396, EC 1.1.1.135). Catalysed by GDP-6-deoxy-D-talose 4-dehydrogenase: EJG51_010235. Alternatively: GDP-6-deoxy-D-talose + NADP+ <=> GDP-4-dehydro-6-deoxy-D-mannose + NADPH + H+ (R03398, EC 1.1.1.135). Catalysed by GDP-6-deoxy-D-talose 4-dehydrogenase: EJG51_010235.

ADP-LDmanHep biosynthesis, sedoheptulose-7P => ADP-LDmanHep (module M00064, partly present):
(1) Sedoheptulose 7-phosphate <=> D-glycero-beta-D-manno-Heptose 7-phosphate (R05645, EC 5.3.1.28). Catalysed by D-sedoheptulose 7-phosphate isomerase: EJG51_010035.
(2) D-glycero-beta-D-manno-Heptose 7-phosphate => D-glycero-beta-D-manno-Heptose 1,7-bisphosphate. ATP + D-glycero-beta-D-manno-Heptose 7-phosphate <=> ADP + D-glycero-beta-D-manno-Heptose 1,7-bisphosphate (R05646, EC 2.7.1.167). Catalysed by D-glycero-beta-D-manno-heptose-7-phosphate kinase: rfaE1 (EJG51_016430).
(3) D-glycero-beta-D-manno-Heptose 1,7-bisphosphate => D-glycero-beta-D-manno-Heptose 1-phosphate. D-glycero-beta-D-manno-Heptose 1,7-bisphosphate + H2O <=> D-glycero-beta-D-manno-Heptose 1-phosphate + Orthophosphate (R05647, EC 3.1.3.82). Catalysed by D-glycero-D-manno-heptose 1,7-bisphosphate phosphatase: gmhB (EJG51_008030).
(4) D-glycero-beta-D-manno-Heptose 1-phosphate => ADP-D-glycero-beta-D-manno-heptose. Reaction R05644. No gene is listed for this step.
(5) ADP-D-glycero-beta-D-manno-heptose => ADP-L-glycero-beta-D-manno-heptose. Reaction R05176. No gene is listed for this step.

dTDP-L-Rha biosynthesis, Glc-1P => dTDP-L-Rha (module M00793, partly present):
(1) D-Glucose 1-phosphate => dTDP-glucose. dTTP + D-Glucose 1-phosphate <=> Diphosphate + dTDP-glucose (R02328, EC 2.7.7.24). Catalysed by glucose-1-phosphate thymidylyltransferase: rfbA (EJG51_010170).
(2) dTDP-glucose => dTDP-4-oxo-6-deoxy-D-glucose. dTDP-glucose <=> dTDP-4-oxo-6-deoxy-D-glucose + H2O (R06513, EC 4.2.1.46). Catalysed by dTDP-glucose 4,6-dehydratase: rfbB (EJG51_010160).
(3) dTDP-4-oxo-6-deoxy-D-glucose => dTDP-4-dehydro-beta-L-rhamnose. Reaction R06514. No gene is listed for this step.
(4) dTDP-4-dehydro-beta-L-rhamnose => dTDP-L-rhamnose. dTDP-L-rhamnose + NADP+ <=> dTDP-4-dehydro-beta-L-rhamnose + NADPH + H+ (R02777, EC 1.1.1.133). Catalysed by dTDP-4-dehydrorhamnose reductase: rfbD (EJG51_010165).

GDP-DDmanHep biosynthesis, sedoheptulose-7P => GDP-DDmanHep (module M01028, partly present):
(1) Sedoheptulose 7-phosphate <=> D-glycero-alpha-D-manno-Heptose 7-phosphate (R09769, EC 5.3.1.28). Catalysed by D-sedoheptulose 7-phosphate isomerase: EJG51_010035.
(2) D-glycero-alpha-D-manno-Heptose 7-phosphate => D-glycero-alpha-D-manno-Heptose 1,7-bisphosphate. Reaction R09770. No gene is listed for this step.
(3) D-glycero-alpha-D-manno-Heptose 1,7-bisphosphate => D-glycero-alpha-D-manno-Heptose 1-phosphate. D-glycero-alpha-D-manno-Heptose 1,7-bisphosphate + H2O <=> D-glycero-alpha-D-manno-Heptose 1-phosphate + Orthophosphate (R09771, EC 3.1.3.83). Catalysed by D-glycero-D-manno-heptose 1,7-bisphosphate phosphatase: gmhB.
(4) D-glycero-alpha-D-manno-Heptose 1-phosphate => GDP-D-glycero-alpha-D-manno-heptose. Reaction R09772. No gene is listed for this step.

Further reactions:
- UDP-N-acetyl-alpha-D-glucosamine => UDP-2-acetamido-4-dehydro-2,6-dideoxyglucose. UDP-N-acetyl-alpha-D-glucosamine <=> UDP-2-acetamido-4-dehydro-2,6-dideoxyglucose + H2O (R10266, EC 4.2.1.135). Catalysed by UDP-N-acetylglucosamine 4,6-dehydratase: EJG51_016685.
- UDP-glucose => UDP-glucuronate. UDP-glucose + H2O + 2 NAD+ <=> UDP-glucuronate + 2 NADH + 2 H+ (R00286, EC 1.1.1.22). Catalysed by UDPglucose 6-dehydrogenase: EJG51_010195, EJG51_016425.
- UDP-L-Ara4FN => Undecaprenyl phosphate alpha-L-Ara4FN. UDP-L-Ara4FN + di-trans,poly-cis-Undecaprenyl phosphate <=> Undecaprenyl phosphate alpha-L-Ara4FN + UDP (R07661, EC 2.4.2.53). Catalysed by undecaprenyl-phosphate 4-deoxy-4-formamido-L-arabinose transferase: EJG51_000630.
- N-Acetyl-D-mannosamine => N-Acetyl-D-mannosamine 6-phosphate. ATP + N-Acetyl-D-mannosamine <=> ADP + N-Acetyl-D-mannosamine 6-phosphate (R02705, EC 2.7.1.60). Catalysed by N-acylmannosamine kinase: EJG51_013680.
- CDP-4-dehydro-6-deoxy-D-glucose => CDP-4-dehydro-3,6-dideoxy-D-glucose. CDP-4-dehydro-3,6-dideoxy-D-glucose + NAD+ + H2O <=> CDP-4-dehydro-6-deoxy-D-glucose + NADH + H+ (R03391, EC 1.17.1.1). Catalysed by CDP-4-dehydro-6-deoxyglucose reductase, E3: EJG51_018865.
- CDP-4-dehydro-6-deoxy-D-glucose => CDP-4-dehydro-3,6-dideoxy-D-glucose. CDP-4-dehydro-3,6-dideoxy-D-glucose + NADP+ + H2O <=> CDP-4-dehydro-6-deoxy-D-glucose + NADPH + H+ (R03392, EC 1.17.1.1). Catalysed by CDP-4-dehydro-6-deoxyglucose reductase, E3: EJG51_018865.
- UDP-N-acetyl-alpha-D-glucosamine <=> UDP-N-acetyl-D-mannosamine (R00420, EC 5.1.3.14). Catalysed by UDP-N-acetylglucosamine 2-epimerase (non-hydrolysing): wecB (EJG51_001975), wecB (EJG51_006195), wecB (EJG51_012525).
- D-Mannose 1-phosphate <=> GDP-mannose. GTP + D-Mannose 1-phosphate <=> Diphosphate + GDP-mannose (R00885, EC 2.7.7.13). Catalysed by mannose-1-phosphate guanylyltransferase / mannose-6-phosphate isomerase: EJG51_006175.
- D-Glucose 1-phosphate <=> UDP-glucose. UTP + D-Glucose 1-phosphate <=> Diphosphate + UDP-glucose (R00289, EC 2.7.7.9). Catalysed by UTP---glucose-1-phosphate uridylyltransferase: EJG51_006180.
- N-Acetyl-alpha-D-glucosamine 1-phosphate => UDP-N-acetyl-alpha-D-glucosamine. UTP + N-Acetyl-alpha-D-glucosamine 1-phosphate <=> Diphosphate + UDP-N-acetyl-alpha-D-glucosamine (R00416, EC 2.7.7.23). Catalysed by bifunctional UDP-N-acetylglucosamine pyrophosphorylase / glucosamine-1-phosphate N-acetyltransferase: glmU (EJG51_010670).

Compounds on the reference map, across all species:
UDP-glucose; UDP-N-acetyl-alpha-D-glucosamine; UDP-alpha-D-galactose; D-Fructose 6-phosphate; GDP-mannose; D-Glucose 1-phosphate; CMP-N-acetylneuraminate; UDP-glucuronate; UDP-N-acetyl-D-galactosamine; N-Acetylneuraminate; D-Mannose 6-phosphate; GDP-L-fucose; CDP-glucose; UDP-D-galacturonate; D-Mannose 1-phosphate; N-Acetyl-D-mannosamine; dTDP-4-dehydro-beta-L-rhamnose; dTDP-glucose; UDP-N-acetyl-D-mannosamine; CDP-4-dehydro-6-deoxy-D-glucose; GDP-4-dehydro-6-deoxy-D-mannose; CDP-abequose; UDP-L-iduronate; GDP-6-deoxy-D-talose; GDP-6-deoxy-D-mannose; dTDP-6-deoxy-beta-L-talose; dTDP-L-rhamnose; CDP-3,6-dideoxy-D-glucose; CDP-3,6-dideoxy-D-mannose; UDP-alpha-D-galactofuranose; dTDP-4-amino-4,6-dideoxy-D-glucose; CDP-4-dehydro-3,6-dideoxy-D-glucose; dTDP-4-amino-4,6-dideoxy-D-galactose; N-Acetyl-alpha-D-glucosamine 1-phosphate; UDP-N-acetyl-2-amino-2-deoxy-D-glucuronate; UDP-2-acetamido-4-dehydro-2,6-dideoxyglucose; UDP-2-acetamido-4-amino-2,4,6-trideoxy-alpha-D-glucose; dTDP-4-acetamido-4,6-dideoxy-D-glucose; UDP-N-acetyl-D-mannosaminouronate; dTDP-D-fucose; dTDP-4-oxo-6-deoxy-D-glucose; dTDP-3-oxo-6-deoxy-D-glucose; dTDP-3-amino-3,6-dideoxy-D-glucose; UDP-N-acetyl-D-galactosaminuronic acid; CDP-4-dehydro-3,6-dideoxy-D-glucose epimer; CDP-ascarylose; UDP-2,3-diacetamido-2,3-dideoxy-alpha-D-glucuronate; UDP-2,3-diacetamido-2,3-dideoxy-alpha-D-mannuronate; UDP-2-acetamido-2,6-dideoxy-beta-L-arabino-hexos-4-ulose; dTDP-3-amino-3,6-dideoxy-alpha-D-galactopyranose; dTDP-3-dehydro-6-deoxy-alpha-D-galactopyranose; UDP-4-amino-4,6-dideoxy-N-acetyl-beta-L-altrosamine; UDP-2,4-bis(acetamido)-2,4,6-trideoxy-beta-L-altropyranose; 2,4-Bis(acetamido)-2,4,6-trideoxy-beta-L-altropyranose; Pseudaminic acid; CMP-pseudaminic acid; dTDP-3-acetamido-3,6-dideoxy-alpha-D-galactopyranose; UDP-2-acetamido-3-amino-2,3-dideoxy-alpha-D-glucuronate; UDP-2-acetamido-2-deoxy-alpha-D-ribo-hex-3-uluronate; dTDP-4-acetamido-4,6-dideoxy-alpha-D-galactose; GDP-4-dehydro-3,6-dideoxy-alpha-D-mannose; GDP-beta-L-colitose; GDP-4-amino-4,6-dideoxy-alpha-D-mannose; GDP-4-acetamido-4,6-dideoxy-alpha-D-mannose; dTDP-alpha-D-fucofuranose; UDP-2-acetamido-2,6-dideoxy-beta-L-talose; UDP-2-acetamido-2,6-dideoxy-beta-L-lyxo-4-hexulose; UDP-N-acetyl-beta-L-fucosamine; UDP-2-acetamido-2-deoxy-alpha-D-galacturonamide; UDP-2,3-dideoxy-2-acetamido-3-acetamidino-alpha-D-mannuronic acid; UDP-2-acetamido-4-(D-alanylamino)-2,4,6-trideoxy-alpha-D-glucopyranose; UDP-2-acetamido-4-(D-alanylamino)-2,4,6-trideoxy-alpha-D-mannopyranose; 2-Acetamido-4-(D-alanylamino)-2,4,6-trideoxy-D-mannopyranose; 5-N-Acetyl-7-N-(D-alanyl)-legionaminic acid; CMP-5-N-acetyl-7-N-(D-alanyl)-legionaminic acid; UDP-2,4-diacetamido-2,4,6-trideoxy-beta-L-idose; UDP-2,4-diacetamido-2,4,6-trideoxy-beta-L-gulose; 2,4-Diacetamido-2,4,6-trideoxy-beta-L-gulose; 5,7-Diacetamido-3,5,7,9-tetradeoxy-L-glycero-D-galacto-non-2-ulosonic acid; CMP-5,7-diacetamido-3,5,7,9-tetradeoxy-L-glycero-D-galacto-non-2-ulosonic acid; dTDP-3-acetamido-3,6-dideoxy-alpha-D-glucose; UDP-2-acetamido-2,6-dideoxy-beta-L-mannose; UDP-2-acetamido-2,6-dideoxy-beta-L-glucose; UDP-2-acetamido-2,6-dideoxy-alpha-D-galactose; UDP-2-acetamido-2,6-dideoxy-alpha-D-glucose; UDP-2,6-dideoxy-2-acetamidino-beta-L-galactose; UDP-4-amino-4,6-dideoxy-N-acetyl-beta-L-idosamine; GDP-N-formyl-alpha-D-perosamine; UDP-2-acetamido-4-amino-2,4,6-trideoxy-D-galactose; UDP-2-acetamido-2-deoxy-L-altruronic acid

Modules complete in this genome:
- CMP-KDO biosynthesis, ribulose-5P => CMP-KDO (M00063)
- UDP-GalNAcA biosynthesis, UDP-GlcNAc => UDP-GalNAcA (M01036)
- GDP-6-deoxy-Tal biosynthesis, GDP-Man => GDP-6-deoxy-Tal (M01019)

Related pathways:
- Amino sugar and nucleotide sugar metabolism
